Urea degradation in Actinophytocola algeriensis

Class: Nitrogen metabolism. Proteins placed by automatic annotation (unreviewed entries).

Sub-pathway: CO(2) and NH(3) from urea (urease route)
Step 1 of 1: urease (EC 3.5.1.5). Genes: ureB (FHR82_008829, A0A7W7QFA8), ureC (FHR82_008830, A0A7W7QFF7), ureA (FHR82_008828, A0A7W7VJH4)
  urea + 2 H2O + H(+) = hydrogencarbonate + 2 NH4(+) [RHEA:20557]
